L-methionine biosynthesis via de novo pathway in Planococcus lenghuensis

Class: Amino-acid biosynthesis. Proteins placed by automatic annotation (unreviewed entries).

Sub-pathway: L-homoserine from L-aspartate
Step 1 of 3: aspartate kinase (EC 2.7.2.4). Genes: B0X71_08310 (A0A1Q2KY90), B0X71_16540 (A0A1Q2L299)
  L-aspartate + ATP = 4-phospho-L-aspartate + ADP [RHEA:23776]
Step 2 of 3: aspartate-semialdehyde dehydrogenase (EC 1.2.1.11). Genes: asd (B0X71_08305, A0A1Q2KXZ5)
  L-aspartate 4-semialdehyde + phosphate + NADP(+) = 4-phospho-L-aspartate + NADPH + H(+) [RHEA:24284]
Step 3 of 3: homoserine dehydrogenase (EC 1.1.1.3). Genes: B0X71_04275 (A0A1Q2KWA5), B0X71_08835 (A0A1Q2KY94), B0X71_16535 (A0A1Q2L263)
  L-homoserine + NADP(+) = L-aspartate 4-semialdehyde + NADPH + H(+) [RHEA:15761]

Sub-pathway: L-methionine from L-homocysteine (MetH route)
Step 1 of 1: methionine synthase (EC 2.1.1.13). Genes: B0X71_20010 (A0A1Q2L5S3)
  (6S)-5-methyl-5,6,7,8-tetrahydrofolate + L-homocysteine = (6S)-5,6,7,8-tetrahydrofolate + L-methionine [RHEA:11172]

Sub-pathway: O-acetyl-L-homoserine from L-homoserine
Step 1 of 1: homoserine O-acetyltransferase (EC 2.3.1.31). Genes: metXA (B0X71_08855, A0A1Q2KYK3), metXA (B0X71_15675, A0A1Q2L2V1)
  L-homoserine + acetyl-CoA = O-acetyl-L-homoserine + CoA [RHEA:13701]
